Organism: Moesziomyces aphidis. Proteins placed by automatic annotation (unreviewed entries).

Sub-pathway: N(2)-acetyl-L-ornithine from L-glutamate
Step 1 of 4: amino-acid N-acetyltransferase (EC 2.3.1.1). Genes: PaG_05478 (W3VG31)
  L-glutamate + acetyl-CoA = N-acetyl-L-glutamate + CoA + H(+) [RHEA:24292]
Step 1 of 4: amino-acid N-acetyltransferase (EC 2.3.1.1); glutamate N-acetyltransferase (EC 2.3.1.35). Genes: PaG_00720 (W3VVD2)
  L-glutamate + acetyl-CoA = N-acetyl-L-glutamate + CoA + H(+) [RHEA:24292]
  N(2)-acetyl-L-ornithine + L-glutamate = N-acetyl-L-glutamate + L-ornithine [RHEA:15349]

Not placed at a step:
Member: phosphoglycerate kinase (EC 2.7.2.3). Genes: PaG_05310 (W3VFP1)
  (2R)-3-phosphoglycerate + ATP = (2R)-3-phospho-glyceroyl phosphate + ADP [RHEA:14801]
Other members. Genes: PaG_05144 (W3VK56)

Pathway: L-arginine biosynthesis (amino-acid biosynthesis) in Moesziomyces aphidis.
